EMBL GEMs Dubosiella newyorkensis NYU BL A4: Galactose metabolism
Organism: Dubosiella newyorkensis NYU BL A4
6 reactions and 4 genes.
The model file names no subsystems; reactions are grouped by the subsystem or pathway that their identifiers have in BiGG, VMH, KEGG or MetaCyc, so a group may be only a fragment of its pathway.

1. 6-phospho-beta-galactosidase
   H2O + Lactose-6-phosphate -> D-Glucose + D-Galactose 6-phosphate  (cytosol)
   Genes: lacG

2. Galactose-6-phosphate isomerase
   D-Galactose 6-phosphate <-> D-Tagatose 6-phosphate  (cytosol)

3. Galactose 1 phosphate uridylyltransferase, EC 2.7.7.64
   Alpha-D-Galactose 1-phosphate + H+ + UTP <-> Diphosphate + UDPgalactose  (cytosol)
   Genes: BO225_RS06230

4. Raffinose galactohydrolase, EC 3.2.1.22
   H2O + Raffinose -> D-Galactose + Sucrose  (cytosol)
   Genes: BO225_RS07660

5. Beta-glucuronidase (tryptophanyl)
   H2O + Tryptophanyl-beta-D-glucuronide -> D-Glucuronate + H+ + L-Tryptophan  (cytosol)
   Genes: BO225_RS00685

6. Glucuronosyltransferase (tryptophanyl)
   L-Tryptophan + UDP-D-glucuronate <-> UDP + Tryptophanyl-beta-D-glucuronide  (cytosol)

Genes: lacG, BO225_RS06230, BO225_RS00685, BO225_RS07660